Organism: Salipiger aestuarii. Proteins placed by automatic annotation (unreviewed entries).

Member: phosphatidylglycerol--prolipoprotein diacylglyceryl transferase (EC 2.5.1.145). Genes: lgt (ATI53_103821, A0A327XZE9)
  L-cysteinyl-[prolipoprotein] + a 1,2-diacyl-sn-glycero-3-phospho-(1'-sn-glycerol) = an S-1,2-diacyl-sn-glyceryl-L-cysteinyl-[prolipoprotein] + sn-glycerol 1-phosphate + H(+) [RHEA:56712]

Pathway: lipoprotein biosynthesis (diacylglyceryl transfer) (protein modification) in Salipiger aestuarii.
